Protein homeostasis > ubiquitin-proteasome system > ubiquitin-fold protein deconjugation > RUB deconjugation > COP9 signalosome complex > component CSN5
Phyllostachys edulis, MapMan bin assignment (PLAZA 5.0)

Identifier: 19.2.3.3.1.5
Parent bin: Protein homeostasis > ubiquitin-proteasome system > ubiquitin-fold protein deconjugation > RUB deconjugation > COP9 signalosome complex

Genes assigned to this bin (2):
- PH02Gene00450
- PH02Gene33660
